# Protein modification > phosphorylation > TKL protein kinase superfamily > protein kinase (C-Lectin)

Organism: Ananas comosus
Source: MapMan bin assignment (PLAZA 5.0)

Genes assigned to this bin (1):
- LOC109723223 (C-type lectin receptor-like tyrosine-protein kinase At1g52310)

Identifier: 18.4.1.27
Parent bin: Protein modification > phosphorylation > TKL protein kinase superfamily
